Organism: Rattus norvegicus (translated from human by orthology)

Regulation collected from pathway and interaction resources:
1. A6J4J4 acts on [this gene product] [SPIKE; PMID 17525332]
2. Signalling regulators without a cited paper, each acts on [this gene product]: Src [PhosphoSite, iPTMnet]
3. A0A0G2JSI8 regulates transcription of [this gene product] [HTRIdb; PMID 20610535]
4. Foxp3 regulates transcription of [this gene product] [HTRIdb; PMID 20554955]

Target: Zc3h4
Identifier: D3ZVW3